Organism: Streptococcus urinalis 2285-97. Proteins placed by automatic annotation (unreviewed entries).

Member: glucose-1-phosphate adenylyltransferase (EC 2.7.7.27). Genes: glgC (STRUR_0907, G5KF03)
  alpha-D-glucose 1-phosphate + ATP + H(+) = ADP-alpha-D-glucose + diphosphate [RHEA:12120]
Member: starch synthase (EC 2.4.1.21). Genes: glgA (STRUR_0909, G5KF05)
  [(1->4)-alpha-D-glucosyl](n) + ADP-alpha-D-glucose = [(1->4)-alpha-D-glucosyl](n+1) + ADP + H(+) [RHEA:18189]
Other members. Genes: glgB (STRUR_0906, G5KF02)

Pathway: glycogen biosynthesis (glycan biosynthesis) in Streptococcus urinalis 2285-97.
